superpathway of L-phenylalanine and L-tyrosine biosynthesis

Organism: Solanum tuberosum
Source: PotatoCyc table of 20230103 (computationally predicted pathway/genome database)

Identifier: PWY-3481
Pathway class: Amino Acid Biosynthesis
Sub-pathways: L-phenylalanine biosynthesis II; L-tyrosine biosynthesis II
Evidence in the reference record: computational

Summary (from the reference record of this pathway):
The three aromatic amino acids tryptophan, tyrosine, and phenylalanine are all derived from a common precursor chorismate. In tyrosine and phenylalanine biosynthesis, chorismate is first converted to an intermediate prephenate. There are two possible routes to synthesize phenylalanine or tyrosine from the intermediate prephenate: 1) via arogenate by the activity of prephenate aminotransferase, illustrated here, or 2) via phenylpyruvate by the activity of prephenate dehydratase for phenylalanine synthesis, or via hydroxyphenylpyruvate by the activity of prephenate dehydrogenase for tyrosine synthesis. The latter route has been confirmed in many microorganisms including E.coli and yeast. In fact, the two alternative routes have been reported co-exist in microorganisms. However, compiling evidence suggests that many plants may only employ the arogenate route for phenylalanine and tyrosine synthesis. There is so far no sound evidence support the other route in plants.

Reaction steps:
[L-phenylalanine biosynthesis II]
1. chorismate => prephenate (EC 5.4.99.5; CHORISMATEMUT-RXN)
   enzyme: chorismate mutase, encoded by Soltu.DM.02G031330, Soltu.DM.11G010000
2. prephenate + L-aspartate <=> L-arogenate + oxaloacetate (EC 2.6.1.78; PREPHENATE-ASP-TRANSAMINE-RXN)
   no enzyme is linked to this step in the database
3. prephenate + L-glutamate <=> L-arogenate + 2-oxoglutarate (EC 2.6.1.79; PREPHENATE-TRANSAMINE-RXN)
   no enzyme is linked to this step in the database
   follows step 1
4. H+ + L-arogenate <=> CO2 + H2O + L-phenylalanine (EC 4.2.1.91; CARBOXYCYCLOHEXADIENYL-DEHYDRATASE-RXN)
   enzyme: arogenate dehydratase, encoded by Soltu.DM.02G020220, Soltu.DM.06G029960, Soltu.DM.11G021280, Soltu.DM.11G025800
   follows step 2
[L-tyrosine biosynthesis II]
5. L-arogenate + NADP+ => L-tyrosine + CO2 + NADPH (EC 1.3.1.78; RXN-5682)
   enzyme: arogenate dehydrogenase, encoded by Soltu.DM.06G010410, Soltu.DM.07G002960
   follows step 2, 3

Genes (8): Soltu.DM.02G031330, Soltu.DM.11G010000, Soltu.DM.02G020220, Soltu.DM.06G029960, Soltu.DM.11G021280, Soltu.DM.11G025800, Soltu.DM.06G010410, Soltu.DM.07G002960
